L-isoleucine biosynthesis in Neoundibacterium parvum

Class: Amino-acid biosynthesis. Proteins placed by automatic annotation (unreviewed entries).

Sub-pathway: 2-oxobutanoate from L-threonine
Step 1 of 1: threonine ammonia-lyase (EC 4.3.1.19). Genes: ilvA (EJN92_12535, A0A3Q9BRF4)
  L-threonine = 2-oxobutanoate + NH4(+) [RHEA:22108]

Sub-pathway: L-isoleucine from 2-oxobutanoate
Step 1 of 4: acetolactate synthase (EC 2.2.1.6). Genes: EJN92_20785 (A0A3Q9BTN0), ilvN (EJN92_20780, A0A3Q9BU16)
  2 pyruvate + H(+) = (2S)-2-acetolactate + CO2 [RHEA:25249]
Step 2 of 4: ketol-acid reductoisomerase (NADP(+)) (EC 1.1.1.86); ketol-acid reductoisomerase [NAD(P)(+)] (EC 1.1.1.383). Genes: ilvC (EJN92_20775, A0A3Q9BUM1)
  (2R)-2,3-dihydroxy-3-methylbutanoate + NADP(+) = (2S)-2-acetolactate + NADPH + H(+) [RHEA:22068]
  (2R,3R)-2,3-dihydroxy-3-methylpentanoate + NADP(+) = (S)-2-ethyl-2-hydroxy-3-oxobutanoate + NADPH + H(+) [RHEA:13493]
Step 3 of 4: dihydroxy-acid dehydratase (EC 4.2.1.9). Genes: ilvD (EJN92_03660, A0A3S9HGE1)
  (2R)-2,3-dihydroxy-3-methylbutanoate = 3-methyl-2-oxobutanoate + H2O [RHEA:24809]
  (2R,3R)-2,3-dihydroxy-3-methylpentanoate = (S)-3-methyl-2-oxopentanoate + H2O [RHEA:27694]
